Organism: Brachypodium distachyon
Source: MapMan bin assignment (PLAZA 5.0)

Component (1):
- LOC100845473 (DNA mismatch repair protein MLH1)

Component (1):
- LOC100824722 (DNA mismatch repair protein PMS1)

MapMan bin: DNA damage response > mismatch repair (MMR) > MLH1-PMS1 heterodimer
Identifier: 14.7.2
Parent bin: DNA damage response > mismatch repair (MMR)
Child terms with annotated genes: DNA damage response > mismatch repair (MMR) > MLH1-PMS1 heterodimer > component MLH1 (1); DNA damage response > mismatch repair (MMR) > MLH1-PMS1 heterodimer > component PMS1 (1)
